Pathway: DNA replication - Laribacter hongkongensis
KEGG pathway lhk03030
Organism: Laribacter hongkongensis (Prokaryotes > Bacteria > Betaproteobacteria > Laribacter)
Projected from a reference pathway through KEGG orthologs, so not all of it need apply to this organism.
Only part of this genome's gene assignments is listed here.
Class: Genetic Information Processing > Replication and repair

A complex network of interacting proteins and enzymes is required for DNA replication. Generally, DNA replication follows a multistep enzymatic pathway. At the DNA replication fork, a DNA helicase (DnaB or MCM complex) precedes the DNA synthetic machinery and unwinds the duplex parental DNA in cooperation with the SSB or RPA. On the leading strand, replication occurs continuously in a 5 to 3 direction, whereas on the lagging strand, DNA replication occurs discontinuously by synthesis and joining of short Okazaki fragments. In prokaryotes, the leading strand replication apparatus consists of a DNA polymerase (pol III core), a sliding clamp (beta), and a clamp loader (gamma delta complex). The DNA primase (DnaG) is needed to form RNA primers. Normally, during replication of the lagging-strand DNA template, an RNA primer is removed either by an RNase H or by the 5 to 3 exonuclease activity of DNA pol I, and the DNA ligase joins the Okazaki fragments. In eukaryotes, three DNA polymerases (alpha, delta, and epsilon) have been identified. DNA primase forms a permanent complex with DNA polymerase alpha. PCNA and RFC function as a clamp and a clamp loader. FEN 1 and RNase H1 remove the RNA from the Okazaki fragments and DNA ligase I joins the DNA.

## Genes
  dnlJ (LHK_02877): DnlJ [K01972; EC 6.5.1.2]
  LHK_01506: Replicative DNA helicase [K02314; EC 5.6.2.3]
  dnaB (LHK_01738): DnaB [K02314; EC 5.6.2.3]
  dnaG (LHK_00463): DnaG [K02316; EC 2.7.7.101]
  polA (LHK_02983): PolA [K02335; EC 2.7.7.7]
  LHK_01389: DNA-directed DNA polymerase III, alpha subunit [K02337; EC 2.7.7.7]
  dnaN (LHK_03241): DnaN [K02338; EC 2.7.7.7]
  holC (LHK_01415): HolC [K02339; EC 2.7.7.7]
  holA (LHK_00117): HolA [K02340; EC 2.7.7.7]
  holB (LHK_02696): HolB [K02341; EC 2.7.7.7]
  dnaQ (LHK_00881): DnaQ [K02342; EC 2.7.7.7]
  LHK_01009: Probable DNA polymerase III [K02342; EC 2.7.7.7]
  LHK_02526: Probable DNA-directed DNA polymerase III [K02342; EC 2.7.7.7]
  dnaX (LHK_00963): DnaX [K02343; EC 2.7.7.7]
  LHK_01479: single-strand binding protein [K03111]
  LHK_01496: single-strand binding protein [K03111]
  rnhA (LHK_00880): RnhA [K03469; EC 3.1.26.4]
  rnh2 (LHK_00722): Rnh2 [K03470; EC 3.1.26.4]
